Coenzyme A biosynthesis in Klebsiella pneumoniae IS43

Class: Cofactor biosynthesis. Proteins placed by automatic annotation (unreviewed entries).

Sub-pathway: CoA from (R)-pantothenate
Step 1 of 5: pantothenate kinase (EC 2.7.1.33). Genes: W1DG14
  (R)-pantothenate + ATP = (R)-4'-phosphopantothenate + ADP + H(+) [RHEA:16373]
Step 4 of 5: pantetheine-phosphate adenylyltransferase (EC 2.7.7.3). Genes: coaD (W1DMY1)
  (R)-4'-phosphopantetheine + ATP + H(+) = 3'-dephospho-CoA + diphosphate [RHEA:19801]
